Ascorbate and aldarate metabolism in Ralstonia sp 5 2 56FAA
Subsystem of AGORA2 Ralstonia sp 5 2 56FAA, a genome-scale metabolic model of Ralstonia sp 5 2 56FAA, version 2.01. It holds 7 reactions and 7 genes.

- L-Arabinono-1,4-lactone + H2O <-> L-Arabinonate + H+ in the cytosol. L-Arabinono-1,4-lactone lactonohydrolase (EC 3.1.1.15), encoded by HMPREF0989_RS20300. MetaNetX MNXR6260.
- L-Arabinonate <-> 2-Dehydro-3-deoxy-L-pentonate + H2O in the cytosol. L-Arabinonate hydro-lyase (EC 4.2.1.25), encoded by HMPREF0989_RS20355. MetaNetX MNXR7632.
- 2-Dehydro-3-deoxy-L-pentonate -> 2,5-Dioxopentanoate + H2O in the cytosol. 2-Dehydro-3-deoxy-L-arabinonate hydro-lyase (EC 4.2.1.43), encoded by HMPREF0989_RS20360. MetaNetX MNXR7131.
- D-Galactarate -> 5-Dehydro-4-deoxy-D-glucarate + H2O in the cytosol. galactarate dehydratase (EC 4.2.1.42), encoded by HMPREF0989_RS22240. MetaNetX MNXR2498.
- 5-Dehydro-4-deoxy-D-glucarate + H+ -> 2,5-Dioxopentanoate + CO2 + H2O in the cytosol. 5-Dehydro-4-deoxy-D-glucarate hydro-lyase (decarboxylating), irreversible, encoded by HMPREF0989_RS22260.
- D-glucarate(2-) -> 5-Dehydro-4-deoxy-D-glucarate + H2O in the cytosol. glucarate dehydratase (EC 4.2.1.40), encoded by HMPREF0989_RS02715 or HMPREF0989_RS22245. MetaNetX MNXR2675.
- D-glucarate(2-) -> 2-Dehydro-3-deoxy-D-glucarate + H2O in the cytosol. D-glucarate hydro-lyase (EC 4.2.1.40), encoded by HMPREF0989_RS02715 or HMPREF0989_RS22245. MetaNetX MNXR17798.